A KEGG organism pathway
Organism: Leptotrichia mesophila (Prokaryotes > Bacteria > Fusobacteriota > Leptotrichia)
Derived from the reference map by orthology, which does not show that the pathway is active here.
Only part of this genome's gene assignments is listed here.

## Reactions
- Acetyl-CoA => Malonyl-CoA. ATP + Acetyl-CoA + HCO3- <=> ADP + Orthophosphate + Malonyl-CoA (R00742, EC 6.4.1.2). Catalysed by acetyl-CoA carboxylase, biotin carboxylase subunit: accC (AB8B23_02385); acetyl-CoA carboxylase carboxyl transferase subunit alpha: AB8B23_09675; acetyl-CoA carboxylase carboxyl transferase subunit beta: accD (AB8B23_09680); acetyl-CoA carboxylase biotin carboxyl carrier protein: accB (AB8B23_11395).
- Acetyl-CoA => Pyruvate. 2 Reduced ferredoxin + Acetyl-CoA + CO2 + 2 H+ <=> 2 Oxidized ferredoxin + Pyruvate + CoA (R01196, EC 1.2.7.1). Catalysed by pyruvate-ferredoxin/flavodoxin oxidoreductase: nifJ (AB8B23_02185).
- Acetyl-CoA => Pyruvate. Pyruvate + CoA + Oxidized flavodoxin <=> Acetyl-CoA + CO2 + Reduced flavodoxin (R10866, EC 1.2.8.1). Catalysed by pyruvate-ferredoxin/flavodoxin oxidoreductase: nifJ.
- Phosphoenolpyruvate => Oxaloacetate. Orthophosphate + Oxaloacetate <=> H2O + Phosphoenolpyruvate + CO2 (R00345, EC 4.1.1.31). Catalysed by phosphoenolpyruvate carboxylase: ppc (AB8B23_01580).
- 10-Formyltetrahydrofolate => 5,10-Methenyltetrahydrofolate. 5,10-Methenyltetrahydrofolate + H2O <=> 10-Formyltetrahydrofolate + H+ (R01655, EC 3.5.4.9). Catalysed by methylenetetrahydrofolate dehydrogenase (NADP+) / methenyltetrahydrofolate cyclohydrolase: folD (AB8B23_11400).
- 5,10-Methenyltetrahydrofolate => 5,10-Methylenetetrahydrofolate. 5,10-Methylenetetrahydrofolate + NADP+ <=> 5,10-Methenyltetrahydrofolate + NADPH (R01220, EC 1.5.1.5). Catalysed by methylenetetrahydrofolate dehydrogenase (NADP+) / methenyltetrahydrofolate cyclohydrolase: folD.
- 5,10-Methylenetetrahydrofolate => 5-Methyltetrahydrofolate. 5-Methyltetrahydrofolate + NAD+ <=> 5,10-Methylenetetrahydrofolate + NADH + H+ (R07168, EC 1.5.1.54). Catalysed by methylenetetrahydrofolate reductase (NADH): metF (AB8B23_09670).
- Acetyl-CoA <=> Acetyl phosphate. Acetyl-CoA + Orthophosphate <=> CoA + Acetyl phosphate (R00230, EC 2.3.1.8). Catalysed by phosphate acetyltransferase: pta (AB8B23_10455).

This pathway is Carbon fixation pathways in prokaryotes - Leptotrichia mesophila.
KEGG pathway lmes00720
Class: Metabolism > Energy metabolism

## Modules complete in this genome
- Phosphate acetyltransferase-acetate kinase pathway, acetyl-CoA => acetate (M00579)
